# Dioxin degradation - Labrys sp. KNU-23
KEGG pathway lne00621
Organism: Labrys sp. KNU-23 (Prokaryotes > Bacteria > Alphaproteobacteria > Labrys)
Genes are placed on KEGG's reference pathway by orthology. The organism may not use every step.
Class: Metabolism > Xenobiotics biodegradation and metabolism

Reactions:
  2-Hydroxy-2,4-pentadienoate => 4-Hydroxy-2-oxopentanoate. 2-Hydroxy-2,4-pentadienoate + H2O <=> 4-Hydroxy-2-oxopentanoate (R02601, EC 4.2.1.80). Catalysed by 2-keto-4-pentenoate hydratase: FZC33_19105.
  2-Hydroxymuconate <=> gamma-Oxalocrotonate (R03966, EC 5.3.2.6). Catalysed by 4-oxalocrotonate tautomerase: FZC33_13030, FZC33_12210, FZC33_26225, FZC33_04625.
